Cell wall organisation > sporopollenin > biosynthesis
Eragrostis curvula, MapMan bin assignment (PLAZA 5.0)

Identifier: 21.8.1
Parent bin: Cell wall organisation > sporopollenin
Child terms with annotated genes: Cell wall organisation > sporopollenin > biosynthesis > transcriptional regulator (MS1) (1); Cell wall organisation > sporopollenin > biosynthesis > acyl-CoA synthetase (ACS5) (2); Cell wall organisation > sporopollenin > biosynthesis > fatty acyl-CoA reductase (MS2) (2); Cell wall organisation > sporopollenin > biosynthesis > hydroxyalkyl alpha-pyrone synthase (3); Cell wall organisation > sporopollenin > biosynthesis > tetraketide alpha-pyrone reductase (TKPR) (3); Cell wall organisation > sporopollenin > biosynthesis > long-chain fatty acid hydroxylase (1)

Cell wall organisation > sporopollenin > biosynthesis > transcriptional regulator (MS1) (1):
EJB05_43256

Cell wall organisation > sporopollenin > biosynthesis > acyl-CoA synthetase (ACS5) (2):
EJB05_51018, EJB05_40568

Cell wall organisation > sporopollenin > biosynthesis > fatty acyl-CoA reductase (MS2) (2):
EJB05_07900, EJB05_22538

Cell wall organisation > sporopollenin > biosynthesis > hydroxyalkyl alpha-pyrone synthase (3):
EJB05_12871, EJB05_21931, EJB05_53888

Cell wall organisation > sporopollenin > biosynthesis > tetraketide alpha-pyrone reductase (TKPR) (3):
EJB05_43588, EJB05_48300, EJB05_55504

Cell wall organisation > sporopollenin > biosynthesis > long-chain fatty acid hydroxylase (1):
EJB05_07896
